One subsystem of AGORA2 Advenella mimigardefordensis DPN7, a genome-scale metabolic model of Advenella mimigardefordensis DPN7, version 2.01: 9 reactions and 28 genes.

- L-alanine <-> D-alanine in the cytosol. Alanine Racemase (EC 5.1.1.1), encoded by MIM_RS07925.
- 2 D-alanine + ATP -> ADP + D-Alanyl-D-alanine + H+ + phosphate in the cytosol. D-alanine--D-alanine ligase (EC 6.3.2.4), no gene assigned.
- D-alanine + FAD + H2O -> FADH2 + Ammonium + Pyruvate in the cytosol. D-Amino acid dehydrogenase (EC 1.4.99.1), encoded by MIM_RS06325 or MIM_RS16080 or MIM_RS08140 or MIM_RS03130 or MIM_RS21625.
- 2-methyl-3-oxopropanoate + L-alanine <-> (S)-3-aminoisobutyric acid + Pyruvate in the cytosol. ala-L[c]:3-oxopropanoate aminotransferase (EC 2.6.1.18), encoded by MIM_RS16535.
- N(omega)-(L-Arginino)succinate <-> L-arginine + Fumarate in the cytosol. Argininosuccinate Lyase (EC 4.3.2.1), encoded by MIM_RS16015 or MIM_RS11210.
- L-aspartate + ATP + L-citrulline -> AMP + N(omega)-(L-Arginino)succinate + H+ + Diphosphate in the cytosol. Argininosuccinate Synthase (EC 6.3.4.5), encoded by MIM_RS08300.
- L-aspartate + ATP + L-glutamine + H2O -> AMP + L-asparagine + L-glutamate + H+ + Diphosphate in the cytosol. Asparagine Synthase (Glutamine-Hydrolysing) (EC 6.3.5.4), encoded by MIM_RS17140.
- L-asparagine + H2O -> L-aspartate + Ammonium in the cytosol. L-Asparagine Amidohydrolase / Cyanoamino Acid Metabolism / Nitrogen Metabolism Ec:3.5.1.1 Ec:3.5.1.38, encoded by MIM_RS03305 or MIM_RS15190 or MIM_RS13320 or MIM_RS04215 or MIM_RS16750 or MIM_RS16595.
- 2-Oxoglutarate + L-aspartate <-> L-glutamate + Oxaloacetate in the cytosol. Aspartate Transaminase (EC 2.6.1.1), encoded by MIM_RS21650 or MIM_RS20210 or MIM_RS19385 or MIM_RS16735 or MIM_RS06310 or MIM_RS04385 or MIM_RS04345 or MIM_RS14615 or MIM_RS21545 or MIM_RS01555 or MIM_RS10485.

Genes: MIM_RS07925, MIM_RS16015, MIM_RS11210, MIM_RS08300, MIM_RS17140, MIM_RS21650, MIM_RS20210, MIM_RS19385, MIM_RS16735, MIM_RS06310, MIM_RS04385, MIM_RS04345, MIM_RS14615, MIM_RS21545, MIM_RS01555, MIM_RS10485, MIM_RS06325, MIM_RS16080, MIM_RS08140, MIM_RS03130, MIM_RS21625, MIM_RS16535, MIM_RS03305, MIM_RS15190, MIM_RS13320, MIM_RS04215, MIM_RS16750, MIM_RS16595

Subsystem: Alanine and aspartate metabolism